Mismatch repair - Spirosoma taeanense
KEGG pathway stae03430
Organism: Spirosoma taeanense (Prokaryotes > Bacteria > Bacteroidota > Spirosoma)
Genes are placed on KEGG's reference pathway by orthology. The organism may not use every step.
Only part of this genome's gene assignments is listed here.
Class: Genetic Information Processing > Replication and repair

Genes
* ligA (HNV11_15205): NAD-dependent DNA ligase LigA [K01972; EC 6.5.1.2]
* dnaE (HNV11_09325): DNA polymerase III subunit alpha [K02337; EC 2.7.7.7]
* dnaN (HNV11_01725): DNA polymerase III subunit beta [K02338; EC 2.7.7.7]
* holA (HNV11_11910): DNA polymerase III subunit delta [K02340; EC 2.7.7.7]
* holB (HNV11_02790): DNA polymerase III subunit delta' [K02341; EC 2.7.7.7]
* HNV11_00070: 3'-5' exonuclease [K02342; EC 2.7.7.7]
* HNV11_09245: 3'-5' exonuclease [K02342; EC 2.7.7.7]
* HNV11_22910: 3'-5' exonuclease [K02342; EC 2.7.7.7]
* HNV11_19195: DNA polymerase III subunit gamma/tau [K02343; EC 2.7.7.7]
* ssb (HNV11_15350): single-strand DNA-binding protein [K03111]
* ssb (HNV11_19480): single-strand DNA-binding protein [K03111]
* mutS (HNV11_09195): DNA mismatch repair protein MutS [K03555]
* mutL (HNV11_21280): DNA mismatch repair protein MutL [K03572]
* HNV11_09100: exodeoxyribonuclease VII large subunit [K03601; EC 3.1.11.6]
* xseB (HNV11_08895): exodeoxyribonuclease VII small subunit [K03602; EC 3.1.11.6]
* HNV11_21580: UvrD-helicase domain-containing protein [K03657; EC 5.6.2.4]
* recJ (HNV11_17590): single-stranded-DNA-specific exonuclease [K07462; EC 3.1.-.-]
